DTDP-L-rhamnose biosynthesis in Parabacteroides gordonii MS-1 = DSM 23371

Class: Carbohydrate biosynthesis. Proteins placed by automatic annotation (unreviewed entries).

Member: dTDP-4-dehydrorhamnose 3,5-epimerase (EC 5.1.3.13). Genes: HMPREF1536_04899 (A0A0F5IS88)
  dTDP-4-dehydro-6-deoxy-alpha-D-glucose = dTDP-4-dehydro-beta-L-rhamnose [RHEA:16969]
Member: dTDP-4-dehydrorhamnose reductase (EC 1.1.1.133). Genes: HMPREF1536_04649 (A0A0F5IVJ9), HMPREF1536_01149 (A0A0F5JKP1), HMPREF1536_01481 (A0A0F5JLM9)
  dTDP-beta-L-rhamnose + NADP(+) = dTDP-4-dehydro-beta-L-rhamnose + NADPH + H(+) [RHEA:21796]
